One subsystem of EMBL GEMs Hoyosella subflava DQS3 9A1, a genome-scale metabolic model of Hoyosella subflava DQS3 9A1: 113 reactions and 107 genes.
The model file names no subsystems; reactions are grouped by the subsystem or pathway that their identifiers have in BiGG, VMH, KEGG or MetaCyc, so a group may be only a fragment of its pathway.

1. 4-amino-4-deoxychorismate synthase, EC 2.6.1.85
   Chorismate + L-Glutamine -> 4-amino-4-deoxychorismate + L-Glutamate  (cytosol)
   Genes: WP_013805772.1 or (WP_013804842.1 and WP_013808294.1) or (WP_013805771.1 and WP_013805772.1)

2. 4-aminobenzoate synthase, EC 4.1.3.38
   4-amino-4-deoxychorismate -> 4-Aminobenzoate + H+ + Pyruvate  (cytosol)
   Genes: WP_013805507.1 or WP_013805772.1 or WP_013806641.1

3. Dihydropteroate synthase, EC 2.5.1.15
   4-Aminobenzoate + 6-hydroxymethyl-dihydropterin pyrophosphate -> Dihydropteroate + Diphosphate  (cytosol)
   Genes: WP_013805124.1 or WP_041451150.1

4. Dihydrofolate synthase, EC 6.3.2.17
   ATP + Dihydropteroate + L-Glutamate -> ADP + 7,8-Dihydrofolate + H+ + Phosphate  (cytosol)
   Genes: WP_013805920.1

5. Dihydrofolate reductase, EC 1.5.1.3
   7,8-Dihydrofolate + H+ + NADPH <-> NADP+ + 5,6,7,8-Tetrahydrofolate  (cytosol)
   Genes: WP_041451183.1

6. 1-deoxy-D-xylulose 5-phosphate synthase, EC 2.2.1.7
   Glyceraldehyde 3-phosphate + H+ + Pyruvate -> CO2 + 1-deoxy-D-xylulose 5-phosphate  (cytosol)
   Genes: WP_013806573.1

7. 1-deoxy-D-xylulose reductoisomerase, EC 1.1.1.267
   1-deoxy-D-xylulose 5-phosphate + H+ + NADPH -> 2-C-methyl-D-erythritol 4-phosphate + NADP+  (cytosol)
   Genes: WP_083826666.1

8. 2-C-methyl-D-erythritol 4-phosphate cytidylyltransferase, EC 2.7.7.60
   2-C-methyl-D-erythritol 4-phosphate + CTP + H+ -> 4-(cytidine 5'-diphospho)-2-C-methyl-D-erythritol + Diphosphate  (cytosol)
   Genes: WP_013805683.1 or WP_083826648.1

9. 4-(cytidine 5'-diphospho)-2-C-methyl-D-erythritol kinase, EC 2.7.1.148
   4-(cytidine 5'-diphospho)-2-C-methyl-D-erythritol + ATP -> 2-phospho-4-(cytidine 5'-diphospho)-2-C-methyl-D-erythritol + ADP + H+  (cytosol)
   Genes: WP_013808288.1

10. 2-C-methyl-D-erythritol 2,4-cyclodiphosphate synthase, EC 4.6.1.12
   2-phospho-4-(cytidine 5'-diphospho)-2-C-methyl-D-erythritol -> 2-C-methyl-D-erythritol 2,4-cyclodiphosphate + CMP  (cytosol)
   Genes: WP_041451392.1

11. 2C-methyl-D-erythritol 2,4 cyclodiphosphate dehydratase
   2-C-methyl-D-erythritol 2,4-cyclodiphosphate + NADH -> 1-hydroxy-2-methyl-2-(E)-butenyl 4-diphosphate + H2O + NAD+  (cytosol)
   Genes: WP_013807768.1 or WP_049793863.1

12. 1-hydroxy-2-methyl-2-(E)-butenyl 4-diphosphate reductase (dmpp), EC 1.17.1.2
   H+ + 1-hydroxy-2-methyl-2-(E)-butenyl 4-diphosphate + NADH -> Dimethylallyl diphosphate + H2O + NAD+  (cytosol)
   Genes: WP_013806288.1 or WP_041451155.1

13. Dimethylallyltranstransferase, EC 2.5.1.1
   Dimethylallyl diphosphate + Isopentenyl diphosphate -> Geranyl diphosphate + Diphosphate  (cytosol)
   Genes: WP_083826660.1

14. Geranyltranstransferase, EC 2.5.1.10
   Geranyl diphosphate + Isopentenyl diphosphate -> Farnesyl diphosphate + Diphosphate  (cytosol)
   Genes: WP_013806105.1 or WP_013808200.1 or WP_083826660.1

15. Octaprenyl pyrophosphate synthase, EC 2.5.1.90
   Farnesyl diphosphate + 5 Isopentenyl diphosphate -> All-trans-Octaprenyl diphosphate + 5 Diphosphate  (cytosol)
   Genes: WP_083826641.1

16. 1,4-dihydroxy-2-naphthoate octaprenyltransferase
   1,4-Dihydroxy-2-naphthoate + All-trans-Octaprenyl diphosphate -> 2-Demethylmenaquinone 8 + CO2 + H+ + Diphosphate  (cytosol)
   Genes: WP_013805185.1

17. Isopentenyl-diphosphate D-isomerase, EC 5.3.3.2
   Isopentenyl diphosphate <-> Dimethylallyl diphosphate  (cytosol)
   Genes: WP_013806935.1

18. 1-hydroxy-2-methyl-2-(E)-butenyl 4-diphosphate reductase (ipdp), EC 1.17.1.2
   H+ + 1-hydroxy-2-methyl-2-(E)-butenyl 4-diphosphate + NADH -> H2O + Isopentenyl diphosphate + NAD+  (cytosol)
   Genes: WP_013806288.1 or WP_041451155.1

19. Pyridoxine 5'-phosphate synthase
   1-deoxy-D-xylulose 5-phosphate + NAD+ + O-Phospho-4-hydroxy-L-threonine -> CO2 + H+ + 2 H2O + NADH + Pyridoxine 5'-phosphate + Phosphate  (cytosol)

20. Pyridoxine 5'-phosphate oxidase, EC 1.4.3.5
   O2 + Pyridoxine 5'-phosphate -> Hydrogen peroxide + Pyridoxal 5'-phosphate  (cytosol)
   Genes: WP_013805654.1 or WP_013808828.1

21. D-alanine transaminase
   D-Alanine + Pyridoxal 5'-phosphate -> Pyridoxamine 5'-phosphate + Pyruvate  (cytosol)

22. Hypothetical enyme, EC 3.1.3.74
   H2O + Pyridoxamine 5'-phosphate -> Phosphate + Pyridoxamine  (cytosol)
   Genes: WP_013809135.1

23. Pyridoxamine 5'-phosphate oxidase, EC 1.4.3.5
   H2O + O2 + Pyridoxamine 5'-phosphate -> Hydrogen peroxide + Ammonium + Pyridoxal 5'-phosphate  (cytosol)
   Genes: WP_013805654.1 or WP_013808828.1

24. Alanine transaminase
   L-Alanine + Pyridoxal 5'-phosphate -> Pyridoxamine 5'-phosphate + Pyruvate  (cytosol)

25. Pyridoxal 5-phosphate phosphatase, EC 3.1.3.74
   H2O + Pyridoxal 5'-phosphate -> Phosphate + Pyridoxal  (cytosol)
   Genes: WP_013804908.1 or WP_013809135.1

26. Pyridoxal kinase, EC 2.7.1.35
   ATP + Pyridoxal -> ADP + H+ + Pyridoxal 5'-phosphate  (cytosol)

27. Pyridoxine 5-phosphate phosphatase, EC 3.1.3.74
   H2O + Pyridoxine 5'-phosphate -> Phosphate + Pyridoxine  (cytosol)
   Genes: WP_013809135.1

28. Thiazole phosphate synthesis
   ATP + L-Cysteine + 1-deoxy-D-xylulose 5-phosphate + L-Tyrosine -> 4-Methyl-5-(2-phosphoethyl)-thiazole + L-Alanine + AMP + CO2 + H+ + H2O + Diphosphate + 4-Hydroxy-benzyl alcohol  (cytosol)
   Genes: WP_041451426.1 or WP_085930628.1

29. Thiamine-phosphate diphosphorylase, EC 2.5.1.3
   2-Methyl-4-amino-5-hydroxymethylpyrimidine diphosphate + 4-Methyl-5-(2-phosphoethyl)-thiazole + H+ -> Diphosphate + Thiamin monophosphate  (cytosol)
   Genes: WP_013805340.1

30. Thiamine-phosphate kinase, EC 2.7.4.16
   ATP + Thiamin monophosphate -> ADP + Thiamine diphosphate  (cytosol)
   Genes: WP_013807970.1

31. 2-oxoglutarate decarboxylase, EC 4.1.1.71
   2-Oxoglutarate + H+ + Thiamine diphosphate -> CO2 + Succinate semialdehyde-thiamin diphosphate anion  (cytosol)
   Genes: WP_041450788.1

32. 2-succinyl-6-hydroxy-2,4-cyclohexadiene 1-carboxylate synthase
   Isochorismate + Succinate semialdehyde-thiamin diphosphate anion -> 2-Succinyl-6-hydroxy-2,4-cyclohexadiene-1-carboxylate + Pyruvate + Thiamine diphosphate  (cytosol)
   Genes: WP_041450788.1

33. O-succinylbenzoate-CoA synthase, EC 4.2.1.113
   2-Succinyl-6-hydroxy-2,4-cyclohexadiene-1-carboxylate -> H2O + O-Succinylbenzoate  (cytosol)
   Genes: WP_013805193.1

34. O-succinylbenzoate-CoA ligase, EC 6.2.1.26
   ATP + CoA + O-Succinylbenzoate -> AMP + Diphosphate + O-Succinylbenzoyl-CoA  (cytosol)
   Genes: WP_013805839.1 or WP_041450786.1

35. Naphthoate synthase, EC 4.1.3.36
   O-Succinylbenzoyl-CoA -> CoA + 1,4-Dihydroxy-2-naphthoate  (cytosol)
   Genes: WP_013805190.1 or WP_013806996.1

36. Acidphosphatase, EC 3.1.3.2
   2 H2O + Thiamine diphosphate -> H+ + 2 Phosphate + Thiamin  (cytosol)

37. Gamma-glutamylcysteine synthetase, EC 6.3.2.2
   ATP + L-Cysteine + L-Glutamate -> ADP + Gamma-L-Glutamyl-L-cysteine + H+ + Phosphate  (cytosol)
   Genes: WP_013806908.1

38. Glutathione synthetase, EC 6.3.2.3
   ATP + Gamma-L-Glutamyl-L-cysteine + Glycine -> ADP + Reduced glutathione + H+ + Phosphate  (cytosol)

39. Glutathione oxidoreductase, EC 1.8.1.7
   Oxidized glutathione + H+ + NADPH <-> 2 Reduced glutathione + NADP+  (cytosol)
   Genes: WP_013806404.1

40. Glutamyl-tRNA synthetase, EC 6.1.1.24
   ATP + L-Glutamate + TRNA (Glu) -> AMP + L-Glutamyl-tRNA(Glu) + Diphosphate  (cytosol)
   Genes: WP_013805023.1

41. Glutamyl-tRNA reductase, EC 1.2.1.70
   L-Glutamyl-tRNA(Glu) + H+ + NADPH -> L-Glutamate 1-semialdehyde + NADP+ + TRNA (Glu)  (cytosol)
   Genes: WP_049793640.1

42. Glutamate-1-semialdehyde aminotransferase, EC 5.4.3.8
   L-Glutamate 1-semialdehyde <-> 5-Amino-4-oxopentanoate  (cytosol)
   Genes: WP_041450783.1

43. Porphobilinogen synthase, EC 4.2.1.24
   2 5-Amino-4-oxopentanoate -> H+ + 2 H2O + Porphobilinogen  (cytosol)
   Genes: WP_013805447.1

44. Hydroxymethylbilane synthase, EC 4.3.1.8
   H2O + 4 Porphobilinogen -> Hydroxymethylbilane + 4 Ammonium  (cytosol)
   Genes: WP_041450824.1

45. Uroporphyrinogen-III synthase, EC 4.2.1.75
   Hydroxymethylbilane -> H2O + Uroporphyrinogen III  (cytosol)
   Genes: WP_013805446.1 or WP_049793781.1

46. Uroporphyrinogen methyltransferase, EC 2.1.1.107
   2 S-Adenosyl-L-methionine + Uroporphyrinogen III -> 2 S-Adenosyl-L-homocysteine + Dihydrosirohydrochlorin + H+  (cytosol)
   Genes: WP_013806412.1

47. Sirohydrochlorin dehydrogenase (NAD), EC 1.3.1.76
   Dihydrosirohydrochlorin + NAD+ -> H+ + NADH + Sirohydrochlorin  (cytosol)
   Genes: WP_013806412.1

48. Sirohydrochlorin ferrochelatase, EC 4.99.1.4
   Fe2+ + Sirohydrochlorin -> 3 H+ + Siroheme  (cytosol)
   Genes: WP_013806412.1

49. SHCHD3
   Dihydrosirohydrochlorin + NAD+ -> H+ + NADH + Sirohydrochlorin 2  (cytosol)
   Genes: WP_013806412.1

50. Uroporphyrinogen decarboxylase (uroporphyrinogen III), EC 4.1.1.37
   4 H+ + Uroporphyrinogen III -> 4 CO2 + Coproporphyrinogen III  (cytosol)
   Genes: WP_013806578.1

51. Coproporphyrinogen oxidase (O2 required), EC 1.3.3.3
   Coproporphyrinogen III + 2 H+ + O2 -> 2 CO2 + 2 H2O + Protoporphyrinogen IX  (cytosol)
   Genes: WP_013805993.1

52. Protoporphyrinogen oxidase (aerobic), EC 1.3.3.4
   1.5 O2 + Protoporphyrinogen IX -> 3 H2O + Protoporphyrin  (cytosol)
   Genes: WP_013806579.1 or WP_041451139.1

53. Ferrochelatase, EC 4.99.1.1
   Fe2+ + Protoporphyrin -> 2 H+ + Protoheme  (cytosol)
   Genes: WP_013806721.1

54. O-Phospho-4-hydroxy-L-threonine:2-oxoglutarate aminotransferase, EC 2.6.1.52
   L-Glutamate + 2-Oxo-3-hydroxy-4-phosphobutanoate <-> 2-Oxoglutarate + O-Phospho-4-hydroxy-L-threonine  (cytosol)
   Genes: WP_013805652.1

55. 4-Hydroxy-L-threonine synthase, EC 4.2.3.1
   H2O + O-Phospho-4-hydroxy-L-threonine -> 4-Hydroxy-L-threonine + Phosphate  (cytosol)
   Genes: WP_041451141.1

56. 4-Hydroxy-L-threonine kinase, EC 2.7.1
   4-Hydroxy-L-threonine + ATP -> ADP + H+ + O-Phospho-4-hydroxy-L-threonine  (cytosol)

57. Aspartate 1-decarboxylase, EC 4.1.1.15
   L-Aspartate + H+ -> Beta-Alanine + CO2  (cytosol)
   Genes: WP_013805133.1

58. Pantothenate synthase, EC 6.3.2.1
   Beta-Alanine + ATP + (R)-Pantoate -> AMP + H+ + (R)-Pantothenate + Diphosphate  (cytosol)
   Genes: WP_013805132.1

59. Pantothenate kinase, EC 2.7.1.33
   ATP + (R)-Pantothenate -> D-4'-Phosphopantothenate + ADP + H+  (cytosol)
   Genes: WP_013805134.1 or WP_041451157.1

60. Phosphopantothenate-cysteine ligase, EC 6.3.2.5
   D-4'-Phosphopantothenate + CTP + L-Cysteine -> N-((R)-4-Phosphopantothenoyl)-L-cysteine + CMP + H+ + Diphosphate  (cytosol)
   Genes: WP_013806661.1

61. Phosphopantothenoylcysteine decarboxylase, EC 4.1.1.36
   N-((R)-4-Phosphopantothenoyl)-L-cysteine + H+ -> CO2 + Pantetheine 4'-phosphate  (cytosol)
   Genes: WP_013806661.1

62. Pantetheine-phosphate adenylyltransferase, EC 2.7.7.3
   ATP + H+ + Pantetheine 4'-phosphate -> Dephospho-CoA + Diphosphate  (cytosol)
   Genes: WP_013807954.1

63. Dephospho-CoA kinase, EC 2.7.1.24
   ATP + Dephospho-CoA -> ADP + CoA + H+  (cytosol)
   Genes: WP_013806289.1

64. L-aspartate oxidase, EC 1.5.99
   L-Aspartate + Fumarate -> H+ + Iminoaspartate + Succinate  (cytosol)
   Genes: WP_013806232.1

65. Quinolinate synthase, EC 2.5.1.72
   Dihydroxyacetone phosphate + Iminoaspartate -> 2 H2O + Phosphate + Quinolinate  (cytosol)
   Genes: WP_013806231.1

66. Nicotinate-nucleotide diphosphorylase (carboxylating), EC 2.4.2.19
   2 H+ + 5-Phospho-alpha-D-ribose 1-diphosphate + Quinolinate -> CO2 + Nicotinate D-ribonucleotide + Diphosphate  (cytosol)
   Genes: WP_013806233.1

67. Biotin synthase (ala-L producing)
   L-Cysteine + Dethiobiotin -> L-Alanine + Biotin + 2 H+  (cytosol)
   Genes: WP_013806189.1

68. Biotin synthase, EC 2.8.1.6
   Dethiobiotin + 2 Sulfur <-> Biotin + Hydrogen sulfide  (cytosol)
   Genes: WP_013806189.1

69. Cobinamide adenyltransferase, EC 2.5.1.17
   ATP + Cobinamide + H+ <-> Adenosyl cobinamide + Inorganic triphosphate  (cytosol)
   Genes: WP_013806408.1

70. Cob(I)alamin adenosyltransferase, EC 2.5.1.17
   ATP + Cob(I)alamin + H+ <-> Adenosylcobalamin + Inorganic triphosphate  (cytosol)
   Genes: WP_013806408.1

71. Cobinamide adenyltransferase
   ATP + Cobinamide + H2O -> Adenosyl cobinamide + Phosphate + Diphosphate  (cytosol)

72. Cob(I)alamin adenosyltransferase, EC 2.5.1.17
   ATP + Cob(I)alamin + H2O -> Adenosylcobalamin + Phosphate + Diphosphate  (cytosol)

73. 3,4-Dihydroxy-2-butanone-4-phosphate synthase, EC 4.1.99.12
   D-Ribulose 5-phosphate -> 3,4-dihydroxy-2-butanone 4-phosphate + Formate + H+  (cytosol)

74. Riboflavin synthase, EC 2.5.1.78
   4-(1-D-Ribitylamino)-5-aminouracil + 3,4-dihydroxy-2-butanone 4-phosphate -> 6,7-Dimethyl-8-(1-D-ribityl)lumazine + 2 H2O + Phosphate  (cytosol)
   Genes: WP_013806678.1 and WP_013806680.1

75. Riboflavin synthase, EC 2.5.1.9
   2 6,7-Dimethyl-8-(1-D-ribityl)lumazine -> 4-(1-D-Ribitylamino)-5-aminouracil + Riboflavin  (cytosol)
   Genes: WP_013806678.1 and WP_013806680.1

76. Riboflavin kinase, EC 2.7.1.26
   ATP + Riboflavin -> ADP + FMN + H+  (cytosol)
   Genes: WP_013806434.1 or WP_041450992.1

77. FMN adenylyltransferase, EC 2.7.7.2
   ATP + FMN + H+ -> FAD + Diphosphate  (cytosol)
   Genes: WP_013806434.1

78. FMN reductase, EC 1.5.1.42
   FMN + H+ + NADH -> Reduced FMN + NAD+  (cytosol)
   Genes: WP_013809246.1 or WP_041451160.1 or WP_041451210.1

79. FMN reductase, EC 1.5.1.39
   FMN + H+ + NADPH -> Reduced FMN + NADP+  (cytosol)
   Genes: WP_041451160.1 or WP_041451210.1

80. Erythrose 4-phosphate dehydrogenase, EC 1.2.1.72
   D-Erythrose 4-phosphate + H2O + NAD+ <-> 4-Phospho-D-erythronate + 2 H+ + NADH  (cytosol)

81. Erythronate 4-phosphate (4per) dehydrogenase, EC 1.1.1.290
   4-Phospho-D-erythronate + NAD+ <-> H+ + NADH + 2-Oxo-3-hydroxy-4-phosphobutanoate  (cytosol)

82. GDP diphosphokinase, EC 2.7.6.5
   ATP + GDP -> AMP + H+ + Guanosine 3',5'-bis(diphosphate)  (cytosol)
   Genes: WP_013807052.1

83. Guanosine-3',5'-bis(diphosphate) 3'-diphosphatase, EC 3.1.7.2
   H2O + Guanosine 3',5'-bis(diphosphate) -> GDP + Diphosphate  (cytosol)
   Genes: WP_013808267.1

84. Glutathione hydralase (periplasmic), EC 3.4.19, 3.4.19.13
   Reduced glutathione + H2O -> Cys-Gly + L-Glutamate  (periplasm)

85. GTP cyclohydrolase I, EC 3.5.4.16
   GTP + H2O -> 2-Amino-4-hydroxy-6-(erythro-1,2,3-trihydroxypropyl)dihydropteridine triphosphate + Formate + H+  (cytosol)
   Genes: WP_041451380.1

86. Dihydroneopterin triphosphate pyrophosphatase, EC 3.6.1.67
   2-Amino-4-hydroxy-6-(erythro-1,2,3-trihydroxypropyl)dihydropteridine triphosphate + H2O -> Dihydroneopterin monophosphate + H+ + Diphosphate  (cytosol)
   Genes: WP_013805782.1 or WP_013807878.1 or WP_041451052.1 or WP_041451127.1

87. Dihydroneopterin monophosphate dephosphorylase, EC 3.6.1.-
   Dihydroneopterin monophosphate + H2O -> Dihydroneopterin + Phosphate  (cytosol)
   Genes: WP_013805782.1 or WP_013806096.1 or WP_041451052.1 or WP_083826634.1

88. Dihydroneopterin aldolase reversible, EC 4.1.2.25
   Dihydroneopterin <-> 6-hydroxymethyl dihydropterin + Glycolaldehyde  (cytosol)
   Genes: WP_041451381.1

89. 6-hydroxymethyl-dihydropterin pyrophosphokinase, EC 2.7.6.3
   6-hydroxymethyl dihydropterin + ATP -> 6-hydroxymethyl-dihydropterin pyrophosphate + AMP + H+  (cytosol)

90. GTP cyclohydrolase II (25drapp), EC 3.5.4.25
   GTP + 3 H2O -> 2,5-Diamino-6-(ribosylamino)-4-(3H)-pyrimidinone 5'-phosphate + Formate + 2 H+ + Diphosphate  (cytosol)

91. Diaminohydroxyphosphoribosylaminopryrimidine deaminase (25drapp), EC 3.5.4.26
   2,5-Diamino-6-(ribosylamino)-4-(3H)-pyrimidinone 5'-phosphate + H+ + H2O -> 5-Amino-6-(5'-phosphoribosylamino)uracil + Ammonium  (cytosol)
   Genes: WP_013806677.1 or WP_013807276.1

92. 5-amino-6-(5-phosphoribosylamino)uracil reductase, EC 1.1.1.193
   5-Amino-6-(5'-phosphoribosylamino)uracil + H+ + NADPH -> 5-Amino-6-(5'-phosphoribitylamino)uracil + NADP+  (cytosol)
   Genes: WP_013806585.1 or WP_013807276.1

93. Pyrimidine phosphatase, EC 3.1.3.-
   5-Amino-6-(5'-phosphoribitylamino)uracil + H2O -> 4-(1-D-Ribitylamino)-5-aminouracil + Phosphate  (cytosol)

94. GTP diphosphokinase, EC 2.7.6.5
   ATP + GTP -> AMP + Guanosine 3'-diphosphate 5'-triphosphate + H+  (cytosol)
   Genes: WP_013805476.1 or WP_013807052.1 or WP_041451725.1

95. Guanosine 3'-diphosphate 5'-triphosphate 3'-diphosphatase, EC 3.1.7.2
   Guanosine 3'-diphosphate 5'-triphosphate + H2O -> GTP + Diphosphate  (cytosol)
   Genes: WP_013808267.1

96. Hydroxyethylthiazole kinase, EC 2.7.1.50
   4-Methyl-5-(2-hydroxyethyl)-thiazole + ATP -> 4-Methyl-5-(2-phosphoethyl)-thiazole + ADP + H+  (cytosol)

97. Hydroxymethylpyrimidine kinase (ATP), EC 2.7.1.49
   4-Amino-5-hydroxymethyl-2-methylpyrimidine + ATP -> 4-Amino-2-methyl-5-phosphomethylpyrimidine + ADP + H+  (cytosol)
   Genes: WP_013805351.1

98. Phosphomethylpyrimidine kinase, EC 2.7.4.7
   4-Amino-2-methyl-5-phosphomethylpyrimidine + ATP -> 2-Methyl-4-amino-5-hydroxymethylpyrimidine diphosphate + ADP  (cytosol)
   Genes: WP_013805351.1

99. Isochorismate synthase, EC 5.4.4.2
   Chorismate <-> Isochorismate  (cytosol)
   Genes: WP_013804949.1

100. Isochorismatase, EC 3.3.2.1
   H2O + Isochorismate -> 2,3-Dihydro-2,3-dihydroxybenzoate + Pyruvate  (cytosol)
   Genes: WP_013804946.1

101. 2,3-dihydro-2,3-dihydroxybenzoate dehydrogenase, EC 1.3.1.28
   2,3-Dihydro-2,3-dihydroxybenzoate + NAD+ <-> 2,3-Dihydroxybenzoate + H+ + NADH  (cytosol)
   Genes: WP_013804948.1 or WP_041452378.1

102. 2,3-dihydroxybenzoate adenylate synthase, EC 2.7.7.58
   2,3-Dihydroxybenzoate + ATP + H+ -> (2,3-Dihydroxybenzoyl)adenylate + Diphosphate  (cytosol)
   Genes: WP_041450760.1

103. Enterochelin synthase
   3 (2,3-Dihydroxybenzoyl)adenylate + 3 L-seryl-AMP -> 6 AMP + Enterochelin + 6 H+  (cytosol)

104. 3-methyl-2-oxobutanoate hydroxymethyltransferase, EC 2.1.2.11
   3-Methyl-2-oxobutanoate + H2O + 5,10-Methylenetetrahydrofolate -> 2-Dehydropantoate + 5,6,7,8-Tetrahydrofolate  (cytosol)
   Genes: WP_013806052.1

105. 2-dehydropantoate 2-reductase, EC 1.1.1.169
   2-Dehydropantoate + H+ + NADPH -> NADP+ + (R)-Pantoate  (cytosol)

106. NAD diphosphatase, EC 3.6.1.9
   H2O + NAD+ -> AMP + 2 H+ + NMN  (cytosol)
   Genes: WP_013808007.1 or WP_041452170.1

107. NMN nucleosidase, EC 3.2.2.14
   H2O + NMN -> H+ + Nicotinamide + Alpha-D-Ribose 5-phosphate  (cytosol)

108. Nicotinamidase, EC 3.5.1.19
   H2O + Nicotinamide -> Nicotinate + Ammonium  (cytosol)
   Genes: WP_013807253.1 or WP_013808420.1

109. Nicotinic acid mononucleotide pyrophosphorylase, EC 6.3.4.21
   ATP + H2O + Nicotinate + 5-Phospho-alpha-D-ribose 1-diphosphate -> ADP + Nicotinate D-ribonucleotide + Phosphate + Diphosphate  (cytosol)
   Genes: WP_013808419.1

110. NAD kinase, EC 2.7.1.23
   ATP + NAD+ -> ADP + H+ + NADP+  (cytosol)
   Genes: WP_041450935.1

111. NAD synthase (nh3), EC 6.3.1.5
   ATP + Deamino-NAD+ + Ammonium -> AMP + H+ + NAD+ + Diphosphate  (cytosol)
   Genes: WP_013808458.1

112. Ribosylnicotinamide kinase, EC 2.7.1.22
   ATP + N Ribosylnicotinamide C11H15N2O5 -> ADP + H+ + NMN  (cytosol)
   Genes: WP_013807101.1

113. (L-seryl)adenylate synthase
   ATP + H+ + L-Serine <-> Diphosphate + L-seryl-AMP  (cytosol)
   Genes: WP_013805114.1

Genes: WP_041451141.1, WP_013805507.1, WP_013805772.1, WP_013806641.1, WP_013804842.1, WP_013808294.1, WP_013805771.1, WP_013806585.1, WP_013807276.1, WP_013805133.1, WP_013806232.1, WP_013806189.1, WP_013806408.1, WP_013808288.1, WP_013805993.1, WP_013804948.1, WP_041452378.1, WP_041450760.1, WP_041451183.1, WP_013805920.1, WP_013805185.1, WP_041451381.1, WP_013806677.1, WP_013805124.1, WP_041451150.1, WP_083826660.1, WP_013806288.1, WP_041451155.1, WP_013805782.1, WP_013806096.1, WP_041451052.1, WP_083826634.1, WP_013807878.1, WP_041451127.1, WP_013806289.1, WP_083826666.1, WP_013806573.1, WP_013806721.1, WP_013806434.1, WP_013809246.1, WP_041451160.1, WP_041451210.1, WP_041450783.1, WP_013807052.1, WP_013808267.1, WP_013806908.1, WP_049793640.1, WP_013805023.1, WP_013806105.1, WP_013808200.1, WP_013806404.1, WP_041451380.1, WP_013805476.1, WP_041451725.1, WP_041450824.1, WP_013805351.1, WP_013809135.1, WP_013804949.1, WP_013804946.1, WP_013806935.1, WP_013807768.1, WP_049793863.1, WP_041451392.1, WP_013805683.1, WP_083826648.1, WP_013806052.1, WP_013808007.1, WP_041452170.1, WP_041450935.1, WP_013808458.1, WP_013808419.1, WP_013807253.1, WP_013808420.1, WP_013806233.1, WP_013805190.1, WP_013806996.1, WP_083826641.1, WP_013805652.1, WP_041450788.1, WP_013805132.1, WP_013805654.1, WP_013808828.1, WP_013805134.1, WP_041451157.1, WP_013805447.1, WP_013806661.1, WP_013806579.1, WP_041451139.1, WP_013807954.1, WP_013804908.1, WP_013806231.1, WP_041450992.1, WP_013806678.1, WP_013806680.1, WP_013807101.1, WP_013805114.1, WP_013806412.1, WP_013805839.1, WP_041450786.1, WP_013805193.1, WP_041451426.1, WP_085930628.1, WP_013807970.1, WP_013805340.1, WP_013805446.1, WP_049793781.1, WP_013806578.1

Subsystem: Cofactor and Prosthetic Group Biosynthesis